Organism: Opisthocomus hoazin. Proteins placed by automatic annotation (unreviewed entries).

Sub-pathway: (R)-mevalonate from acetyl-CoA
Step 2 of 3: hydroxymethylglutaryl-CoA synthase (EC 2.3.3.10). Genes: N306_01418 (A0A091WG06), N306_15496 (A0A091WQM2)
  acetoacetyl-CoA + acetyl-CoA + H2O = (3S)-3-hydroxy-3-methylglutaryl-CoA + CoA + H(+) [RHEA:10188]
Step 3 of 3: hydroxymethylglutaryl-CoA reductase (NADPH) (EC 1.1.1.34). Genes: N306_04943 (A0A091W9J5)
  (R)-mevalonate + 2 NADP(+) + CoA = (3S)-3-hydroxy-3-methylglutaryl-CoA + 2 NADPH + 2 H(+) [RHEA:15989]

Pathway: (R)-mevalonate biosynthesis (metabolic intermediate biosynthesis) in Opisthocomus hoazin.
